One subsystem of Corynebacterium-Pseudopelargi (paromita98/RECONSTRUCTION-OF-GENOME-SCALE-METABOLIC-MODEL), a genome-scale metabolic model of Corynebacterium pseudopelargi: 7 reactions and 1 gene.

1. L-Cysteine hydrogen-sulfide-lyase (deaminating; pyruvate-forming), EC 4.4.1.1, 4.2.1.15
   H2O + L-Cysteine => H+ + Pyruvate + NH3 + H2S  (cytosol)
   Genes: NZ_CP033898_1_538592_539713
   KEGG R00782; MetaNetX MNXR96994

2. L-Cystine L-Cysteine-lyase (deaminating), EC 4.4.1.1, 4.2.1.15
   H2O + L-Cystine <=> Pyruvate + NH3 + Thiocysteine  (cytosol)
   Genes: NZ_CP033898_1_538592_539713
   KEGG R02408; MetaNetX MNXR96943

3. Cystathionine L-homocysteine-lyase (deaminating), EC 4.4.1.13, 4.4.1.6, 4.4.1.8
   H2O + Cystathionine => Pyruvate + NH3 + Homocysteine  (cytosol)

4. Selenocystathionine L-homocysteine-lyase (deaminating), EC 4.4.1.13, 4.4.1.6, 4.4.1.8
   H2O + Selenocystathionine => Pyruvate + NH3 + Selenohomocysteine  (cytosol)
   KEGG R04941; MetaNetX MNXR104316

5. S-Alkyl-L-cysteine alkylthiol-lyase (deaminating), EC 4.4.1.13, 4.4.1.6, 4.4.1.8
   H2O + H+ + S-Alkyl-L-cysteine => Pyruvate + NH3 + Alkyl thiol  (cytosol)
   KEGG R02953; MetaNetX MNXR107849

6. RS-CH2-CH(NH3+)COO- thiol-lyase (deaminating), EC 4.4.1.13, 4.4.1.6, 4.4.1.8
   H2O + H+ + S-Aryl-L-cysteine => Pyruvate + NH3 + RSH  (cytosol)
   KEGG R03528; MetaNetX MNXR108231

7. L-cystathionine L-homocysteine-lyase (deaminating; pyruvate-forming), EC 4.4.1.13, 4.4.1.6, 4.4.1.8
   H2O + (2R)-2-azaniumyl-4-{[(2R)-2-azaniumyl-2-carboxylatoethyl]sulfanyl}butanoate => Pyruvate + NH3 + Homocysteine  (cytosol)

Subsystem: S-(6-hydroxy-4-methylhexan-4-yl)-L-cysteinylglycine degradation